MapMan bin: Secondary metabolism > terpenoids > carotenoid biosynthesis > xanthophylls > zeaxanthin epoxidase (ZEP)
Species: Saccharum spontaneum
Database: MapMan bin assignment (PLAZA 5.0)
Identifier: 9.1.6.2.3
Parent bin: Secondary metabolism > terpenoids > carotenoid biosynthesis > xanthophylls

Genes assigned to this bin (3):
- Sspon.05G0025550-1B
- Sspon.05G0025550-1T
- Sspon.05G0025550-2C
